LPS lipid A biosynthesis in Pseudomonas kribbensis

Class: Bacterial outer membrane biogenesis. Proteins placed by automatic annotation (unreviewed entries).

Member: UDP-N-acetylglucosamine diphosphorylase (EC 2.7.7.23); glucosamine-1-phosphate N-acetyltransferase (EC 2.3.1.157). Genes: glmU (DLD99_28920, A0A345RYH4)
  N-acetyl-alpha-D-glucosamine 1-phosphate + UTP + H(+) = UDP-N-acetyl-alpha-D-glucosamine + diphosphate [RHEA:13509]
  alpha-D-glucosamine 1-phosphate + acetyl-CoA = N-acetyl-alpha-D-glucosamine 1-phosphate + CoA + H(+) [RHEA:13725]
Member: UDP-3-O-(3-hydroxymyristoyl)glucosamine N-acyltransferase (EC 2.3.1.191). Genes: lpxD (DLD99_06315, A0A345RLD1)
  a UDP-3-O-[(3R)-3-hydroxyacyl]-alpha-D-glucosamine + a (3R)-hydroxyacyl-[ACP] = a UDP-2-N,3-O-bis[(3R)-3-hydroxyacyl]-alpha-D-glucosamine + holo-[ACP] + H(+) [RHEA:53836]
Member: lipid-A-disaccharide synthase (EC 2.4.1.182). Genes: lpxB (DLD99_06330, A0A345RLD4)
  a lipid X + a UDP-2-N,3-O-bis[(3R)-3-hydroxyacyl]-alpha-D-glucosamine = a lipid A disaccharide + UDP + H(+) [RHEA:67828]
